Pathway: Biosynthesis of various plant secondary metabolites - Acetobacter oryzifermentans
KEGG pathway asv00999
Organism: Acetobacter oryzifermentans (Prokaryotes > Bacteria > Alphaproteobacteria > Acetobacter)
The steps and any description are KEGG's general ones. This genome's genes are matched to them by orthology.
Only part of this genome's gene assignments is listed here.
Class: Metabolism > Biosynthesis of other secondary metabolites

Reactions
  L-Methionine => S-Adenosyl-L-methionine. Orthophosphate + Diphosphate + S-Adenosyl-L-methionine <=> ATP + L-Methionine + H2O (R00177, EC 2.5.1.6). Catalysed by S-adenosylmethionine synthetase: WG31_01450.
  3-Dehydroshikimate => 3,5-Dehydroshikimate. 3-Dehydroshikimate + NADP+ <=> 3,5-Dehydroshikimate + NADPH + H+ (R12885, EC 1.1.1.25). Catalysed by shikimate dehydrogenase: WG31_04870.
